Organism: Actinacidiphila paucisporea. Proteins placed by automatic annotation (unreviewed entries).

Sub-pathway: 5-aminolevulinate from L-glutamyl-tRNA(Glu)
Step 1 of 2: glutamyl-tRNA reductase (EC 1.2.1.70). Genes: hemA (SAMN05216499_12692, A0A1M7PWL8)
  (S)-4-amino-5-oxopentanoate + tRNA(Glu) + NADP(+) = L-glutamyl-tRNA(Glu) + NADPH + H(+) [RHEA:12344]
Step 2 of 2: glutamate-1-semialdehyde 2,1-aminomutase (EC 5.4.3.8). Genes: hemL (SAMN05216499_12660, A0A1M7PW41)
  (S)-4-amino-5-oxopentanoate = 5-aminolevulinate [RHEA:14265]

Sub-pathway: coproporphyrinogen-III from 5-aminolevulinate
Step 1 of 4: porphobilinogen synthase (EC 4.2.1.24). Genes: SAMN05216499_12689 (A0A1M7PWK6)
  2 5-aminolevulinate = porphobilinogen + 2 H2O + H(+) [RHEA:24064]
Step 4 of 4: uroporphyrinogen decarboxylase (EC 4.1.1.37). Genes: hemE (SAMN05216499_11449, A0A1M7LGY0)
  uroporphyrinogen III + 4 H(+) = coproporphyrinogen III + 4 CO2 [RHEA:19865]

Pathway: protoporphyrin-IX biosynthesis (porphyrin-containing compound metabolism) in Actinacidiphila paucisporea.
